EMBL GEMs Flavobacterium urocaniciphilum DSM 27078: Mannan Metabolism
Organism: Flavobacterium urocaniciphilum DSM 27078
3 reactions and 1 gene.
The model file names no subsystems; reactions are grouped by the subsystem or pathway that their identifiers have in BiGG, VMH, KEGG or MetaCyc, so a group may be only a fragment of its pathway.

- H2O + Mannotetraose -> D-Mannose + Mannotriose (beta-1,4) in the cytosol. Mannase, encoded by WP_091468132.1.
- H2O + Mannotriose (beta-1,4) -> D-Mannose + Mannobiose (beta-1,4) in the cytosol. Mannase, encoded by WP_091468132.1.
- H2O + Mannobiose (beta-1,4) -> 2 D-Mannose in the cytosol. Mannase, encoded by WP_091468132.1.